# RNA biosynthesis > RNA polymerase II-dependent transcription > RNA polymerase-II phosphorylation/dephosphorylation > CTDK-I protein kinase complex

Organism: Glycine max
Source: MapMan bin assignment (MapMan store resource 533)

RNA biosynthesis > RNA polymerase II-dependent transcription > RNA polymerase-II phosphorylation/dephosphorylation > CTDK-I protein kinase complex > catalytic component CDKC-1/CTK1 (3):
LOC100780860, LOC100793565, LOC100795971

RNA biosynthesis > RNA polymerase II-dependent transcription > RNA polymerase-II phosphorylation/dephosphorylation > CTDK-I protein kinase complex > regulatory component CYCT (5):
LOC100808446, LOC100803349, LOC100802312, LOC100780279, LOC100791516

Identifier: 15.3.2.1
Parent bin: RNA biosynthesis > RNA polymerase II-dependent transcription > RNA polymerase-II phosphorylation/dephosphorylation
Child terms with annotated genes: RNA biosynthesis > RNA polymerase II-dependent transcription > RNA polymerase-II phosphorylation/dephosphorylation > CTDK-I protein kinase complex > catalytic component CDKC-1/CTK1 (3); RNA biosynthesis > RNA polymerase II-dependent transcription > RNA polymerase-II phosphorylation/dephosphorylation > CTDK-I protein kinase complex > regulatory component CYCT (5)
